# Cellular respiration > tricarboxylic acid cycle > succinate dehydrogenase complex > components > component SDH8

Organism: Medicago truncatula
Source: MapMan bin assignment (PLAZA 5.0)

Genes assigned to this bin (1):
- Medtr3g113880

Identifier: 2.3.6.1.8
Parent bin: Cellular respiration > tricarboxylic acid cycle > succinate dehydrogenase complex > components
